Peptidoglycan recycling in Sphingomonas prati

Class: Cell wall biogenesis. Proteins placed by automatic annotation (unreviewed entries).

Member: anhydro-N-acetylmuramic acid kinase (EC 2.7.1.170). Genes: anmK (FHS99_001898, A0A7W9BTN5)
  1,6-anhydro-N-acetyl-beta-muramate + ATP + H2O = N-acetyl-D-muramate 6-phosphate + ADP + H(+) [RHEA:24952]
